EMBL GEMs Corynebacterium testudinoris DSM 44614: Methylglyoxal Metabolism
Organism: Corynebacterium testudinoris DSM 44614
3 reactions and 4 genes.
The model file names no subsystems; reactions are grouped by the subsystem or pathway that their identifiers have in BiGG, VMH, KEGG or MetaCyc, so a group may be only a fragment of its pathway.

1. Hydroxyacylglutathione hydrolase (GLYOX), EC 3.1.2.6
   H2O + (R)-S-Lactoylglutathione → Reduced glutathione + H+ + D-Lactate  (cytosol)
   Genes: WP_047253186.1

2. Methylglyoxal synthase (MGSA), EC 4.2.3.3
   Dihydroxyacetone phosphate → Methylglyoxal + Phosphate  (cytosol)
   Genes: WP_047253019.1 (can also be spontaneous)

3. Aldose reductase (methylglyoxal) (ALR2), EC 1.1.1.-
   H+ + Methylglyoxal + NADPH → Acetol + NADP+  (cytosol)
   Genes: WP_047252565.1 or WP_047252902.1